Organism: Pseudorhodoferax soli. Proteins placed by automatic annotation (unreviewed entries).

Other members. Genes: DES41_112189 (A0A368XFD7)

Pathway: L-methionine biosynthesis via salvage pathway (amino-acid biosynthesis) in Pseudorhodoferax soli.
